A KEGG organism pathway
Organism: Vibrio crassostreae (Prokaryotes > Bacteria > other Gammaproteobacteria > Vibrio)
Projected from a reference pathway through KEGG orthologs, so not all of it need apply to this organism.

## Reaction sequence 1
1) L-Glutamate => gamma-L-Glutamyl-L-cysteine. ATP + L-Glutamate + L-Cysteine <=> ADP + Orthophosphate + gamma-L-Glutamyl-L-cysteine (R00894, EC 6.3.2.2). Catalysed by glutamate---cysteine ligase: IS519_13185.
2) gamma-L-Glutamyl-L-cysteine => Glutathione. ATP + gamma-L-Glutamyl-L-cysteine + Glycine <=> ADP + Orthophosphate + Glutathione (R00497, EC 6.3.2.3). Catalysed by glutathione synthase: IS519_16605, gshB (IS519_12795).

## Further reactions
5-Oxoproline => L-Glutamate. ATP + 5-Oxoproline + 2 H2O <=> ADP + Orthophosphate + L-Glutamate (R00251, EC 3.5.2.9). Catalysed by 5-oxoprolinase (ATP-hydrolysing) subunit A: IS519_21295.
NADPH + Glutathione disulfide => NADP+ + Glutathione. 2 Glutathione + NADP+ <=> Glutathione disulfide + NADPH + H+ (R00115, EC 1.8.1.7). Catalysed by glutathione reductase (NADPH): gorA (IS519_10010).
Glutathione => Glutathione disulfide. Hydrogen peroxide + 2 Glutathione <=> Glutathione disulfide + 2 H2O (R00274, EC 1.11.1.9). Catalysed by glutathione peroxidase: IS519_05480.
Glutathione => Cys-Gly + L-Glutamate. Glutathione + H2O <=> Cys-Gly + L-Glutamate (R00494, EC 3.4.19.13). Catalysed by gamma-glutamyltranspeptidase / glutathione hydrolase: ggt (IS519_10715), ggt (IS519_22195).
Cys-Gly => Glycine + L-Cysteine. Cys-Gly + H2O <=> L-Cysteine + Glycine (R00899, EC 3.4.11.1, 3.4.11.2, 3.4.11.23, 3.4.13.-). Catalysed by leucyl aminopeptidase: pepA (IS519_12455); aminopeptidase N: pepN (IS519_01570); dipeptidase D: IS519_14130; PepB aminopeptidase: pepB (IS519_07395).
Glutathione + L-Amino acid => (5-L-Glutamyl)-L-amino acid + Cys-Gly. Glutathione + L-Amino acid <=> Cys-Gly + (5-L-Glutamyl)-L-amino acid (R01262, EC 2.3.2.2). Catalysed by gamma-glutamyltranspeptidase / glutathione hydrolase: ggt.
RX + Glutathione => R-S-Glutathione. RX + Glutathione <=> Halide + R-S-Glutathione (R03522, EC 2.5.1.18). Catalysed by glutathione S-transferase: IS519_20355, IS519_24635, IS519_02685, IS519_02355.
R-S-Glutathione => R-S-Cysteinylglycine + L-Glutamate. R-S-Glutathione + H2O <=> R-S-Cysteinylglycine + L-Glutamate (R03916, EC 2.3.2.2). Catalysed by gamma-glutamyltranspeptidase / glutathione hydrolase: ggt.
R-S-Cysteinylglycine => S-Substituted L-cysteine + Glycine. R-S-Cysteinylglycine + H2O <=> S-Substituted L-cysteine + Glycine (R04951, EC 3.4.11.1, 3.4.11.2, 3.4.11.23, 3.4.13.-). Catalysed by leucyl aminopeptidase: pepA; aminopeptidase N: pepN; dipeptidase D: IS519_14130; PepB aminopeptidase: pepB.
Glutathione => Glutathione disulfide. 2 Glutathione + ROOH <=> Glutathione disulfide + H2O + ROH (R12578, EC 1.11.1.27). Catalysed by glutathione-dependent peroxiredoxin: IS519_11755.
NADP+ => NADPH. Isocitrate + NADP+ <=> 2-Oxoglutarate + CO2 + NADPH + H+ (R00267, EC 1.1.1.42). Catalysed by isocitrate dehydrogenase: IS519_16035.
NADP+ => NADPH. 6-Phospho-D-gluconate + NADP+ <=> D-Ribulose 5-phosphate + CO2 + NADPH + H+ (R01528, EC 1.1.1.44). Catalysed by 6-phosphogluconate dehydrogenase: gnd (IS519_01125).
NADP+ => NADPH. beta-D-Glucose 6-phosphate + NADP+ <=> D-Glucono-1,5-lactone 6-phosphate + NADPH + H+ (R02736, EC 1.1.1.363, 1.1.1.49). Catalysed by glucose-6-phosphate 1-dehydrogenase: IS519_01115.

This pathway is Glutathione metabolism - Vibrio crassostreae.
KEGG pathway vcra00480
Class: Metabolism > Metabolism of other amino acids

## Modules complete in this genome
Glutathione biosynthesis, glutamate => glutathione (M00118)
